Organism: Bifidobacterium actinocoloniiforme DSM 22766. Proteins placed by automatic annotation (unreviewed entries).

Sub-pathway: LL-2,6-diaminopimelate from (S)-tetrahydrodipicolinate (succinylase route)
Step 3 of 3: succinyl-diaminopimelate desuccinylase (EC 3.5.1.18). Genes: BACT_0308 (A0A086YVV2)
  N-succinyl-(2S,6S)-2,6-diaminopimelate + H2O = (2S,6S)-2,6-diaminopimelate + succinate [RHEA:22608]

Pathway: L-lysine biosynthesis via DAP pathway (amino-acid biosynthesis) in Bifidobacterium actinocoloniiforme DSM 22766.
